Organism: Lentzea albidocapillata. Proteins placed by automatic annotation (unreviewed entries).

Sub-pathway: IMP from 5-formamido-1-(5-phospho-D-ribosyl)imidazole-4-carboxamide
Step 1 of 1: IMP cyclohydrolase (EC 3.5.4.10); phosphoribosylaminoimidazolecarboxamide formyltransferase (EC 2.1.2.3). Genes: purH (SAMN05660733_01009, A0A1W2B2U7)
  IMP + H2O = 5-formamido-1-(5-phospho-D-ribosyl)imidazole-4-carboxamide [RHEA:18445]
  (6R)-10-formyltetrahydrofolate + 5-amino-1-(5-phospho-beta-D-ribosyl)imidazole-4-carboxamide = 5-formamido-1-(5-phospho-D-ribosyl)imidazole-4-carboxamide + (6S)-5,6,7,8-tetrahydrofolate [RHEA:22192]

Sub-pathway: N(1)-(5-phospho-D-ribosyl)glycinamide from 5-phospho-alpha-D-ribose 1-diphosphate
Step 1 of 2: amidophosphoribosyltransferase (EC 2.4.2.14). Genes: purF (SAMN05660733_03870, A0A1W2EBS1)
  5-phospho-beta-D-ribosylamine + L-glutamate + diphosphate = 5-phospho-alpha-D-ribose 1-diphosphate + L-glutamine + H2O [RHEA:14905]
Step 2 of 2: phosphoribosylamine--glycine ligase (EC 6.3.4.13). Genes: purD (SAMN05660733_03922, A0A1W2ED76)
  5-phospho-beta-D-ribosylamine + glycine + ATP = N(1)-(5-phospho-beta-D-ribosyl)glycinamide + ADP + phosphate + H(+) [RHEA:17453]

Sub-pathway: N(2)-formyl-N(1)-(5-phospho-D-ribosyl)glycinamide from N(1)-(5-phospho-D-ribosyl)glycinamide (10-formyl THF route)
Step 1 of 1: phosphoribosylglycinamide formyltransferase 1 (EC 2.1.2.2). Genes: SAMN05660733_01008 (A0A1W2B2V2)
  N(1)-(5-phospho-beta-D-ribosyl)glycinamide + (6R)-10-formyltetrahydrofolate = N(2)-formyl-N(1)-(5-phospho-beta-D-ribosyl)glycinamide + (6S)-5,6,7,8-tetrahydrofolate + H(+) [RHEA:15053]

Sub-pathway: 5-amino-1-(5-phospho-D-ribosyl)imidazole from N(2)-formyl-N(1)-(5-phospho-D-ribosyl)glycinamide
Step 1 of 2: phosphoribosylformylglycinamidine synthase (EC 6.3.5.3). Genes: purL (SAMN05660733_03891, A0A1W2EDJ1), purS (SAMN05660733_03893, A0A1W2EEF5)
  N(2)-formyl-N(1)-(5-phospho-beta-D-ribosyl)glycinamide + L-glutamine + ATP + H2O = 2-formamido-N(1)-(5-O-phospho-beta-D-ribosyl)acetamidine + L-glutamate + ADP + phosphate + H(+) [RHEA:17129]
Step 1 of 2: phosphoribosylformylglycinamidine synthase (EC 6.3.5.3); glutaminase (EC 3.5.1.2). Genes: purQ (SAMN05660733_03892, A0A1W2ECJ1)
  N(2)-formyl-N(1)-(5-phospho-beta-D-ribosyl)glycinamide + L-glutamine + ATP + H2O = 2-formamido-N(1)-(5-O-phospho-beta-D-ribosyl)acetamidine + L-glutamate + ADP + phosphate + H(+) [RHEA:17129]
  L-glutamine + H2O = L-glutamate + NH4(+) [RHEA:15889]
Step 2 of 2: phosphoribosylformylglycinamidine cyclo-ligase (EC 6.3.3.1). Genes: purM (SAMN05660733_03869, A0A1W2ECM7)
  2-formamido-N(1)-(5-O-phospho-beta-D-ribosyl)acetamidine + ATP = 5-amino-1-(5-phospho-beta-D-ribosyl)imidazole + ADP + phosphate + H(+) [RHEA:23032]

Sub-pathway: 5-amino-1-(5-phospho-D-ribosyl)imidazole-4-carboxylate from 5-amino-1-(5-phospho-D-ribosyl)imidazole (N5-CAIR route)
Step 1 of 2: 5-(carboxyamino)imidazole ribonucleotide synthase (EC 6.3.4.18). Genes: purK (SAMN05660733_01163, A0A1W2B7A8)
  5-amino-1-(5-phospho-beta-D-ribosyl)imidazole + hydrogencarbonate + ATP = 5-carboxyamino-1-(5-phospho-D-ribosyl)imidazole + ADP + phosphate + 2 H(+) [RHEA:19317]
Step 2 of 2: 5-(carboxyamino)imidazole ribonucleotide mutase (EC 5.4.99.18). Genes: purE (SAMN05660733_01164, A0A1W2B757)
  5-carboxyamino-1-(5-phospho-D-ribosyl)imidazole + H(+) = 5-amino-1-(5-phospho-D-ribosyl)imidazole-4-carboxylate [RHEA:13193]

Sub-pathway: 5-amino-1-(5-phospho-D-ribosyl)imidazole-4-carboxamide from 5-amino-1-(5-phospho-D-ribosyl)imidazole-4-carboxylate
Step 1 of 2: phosphoribosylaminoimidazolesuccinocarboxamide synthase (EC 6.3.2.6). Genes: purC (SAMN05660733_03899, A0A1W2ECQ9)
  5-amino-1-(5-phospho-D-ribosyl)imidazole-4-carboxylate + L-aspartate + ATP = (2S)-2-[5-amino-1-(5-phospho-beta-D-ribosyl)imidazole-4-carboxamido]succinate + ADP + phosphate + 2 H(+) [RHEA:22628]
Step 2 of 2: adenylosuccinate lyase (EC 4.3.2.2). Genes: SAMN05660733_03902 (A0A1W2ECT1)
  (2S)-2-[5-amino-1-(5-phospho-beta-D-ribosyl)imidazole-4-carboxamido]succinate = 5-amino-1-(5-phospho-beta-D-ribosyl)imidazole-4-carboxamide + fumarate [RHEA:23920]
  N(6)-(1,2-dicarboxyethyl)-AMP = fumarate + AMP [RHEA:16853]

Sub-pathway: formate from 10-formyl-5,6,7,8-tetrahydrofolate
Step 1 of 1: formyltetrahydrofolate deformylase (EC 3.5.1.10). Genes: purU (SAMN05660733_01647, A0A1W2BY98), purU (SAMN05660733_03746, A0A1W2EA54)
  (6R)-10-formyltetrahydrofolate + H2O = (6S)-5,6,7,8-tetrahydrofolate + formate + H(+) [RHEA:19833]

Pathway: IMP biosynthesis via de novo pathway (purine metabolism) in Lentzea albidocapillata.
